2339233.3 (emmamglass/ProbioticsAndWomensHealth): Caffeine metabolism
Organism: Enterobacter chuandaensis
8 reactions and 1 gene.
The model file names no subsystems; reactions are grouped by the subsystem or pathway that their identifiers have in BiGG, VMH, KEGG or MetaCyc, so a group may be only a fragment of its pathway.
The model names genes by KEGG entries, such as asz:ASN_2329. These are probably homologs, not this organism's own genes.

1. rxn07760 (rxn07760_c), EC 1.13.12.-
   1-Methylxanthine + NADPH + O2 + H+ → H2O + NADP + Formaldehyde + XAN  (cytosol)
   Genes: asz:ASN_2329

2. rxn07746 (rxn07746_c), EC 1.13.12.-
   Caffeine + NADPH + O2 + H+ → Theobromine + H2O + NADP + Formaldehyde  (cytosol)
   Genes: asz:ASN_2329

3. rxn07763 (rxn07763_c), EC 1.13.12.-
   Theophylline + NADH + O2 + H+ → 3-Methylxanthine + H2O + NAD + Formaldehyde  (cytosol)
   Genes: asz:ASN_2329

4. rxn07745 (rxn07745_c), EC 1.13.12.-, 1.14.13.178
   NADH + O2 + H+ + Caffeine → H2O + NAD + Formaldehyde + Theobromine  (cytosol)
   Genes: asz:ASN_2329

5. rxn07764 (rxn07764_c), EC 1.13.12.-
   NADPH + O2 + H+ + Theophylline → H2O + NADP + Formaldehyde + 3-Methylxanthine  (cytosol)
   Genes: asz:ASN_2329

6. rxn07747 (rxn07747_c), EC 1.13.12.-
   Paraxanthine + NADH + O2 + H+ → 7-Methylxanthine + H2O + NAD + Formaldehyde  (cytosol)
   Genes: asz:ASN_2329

7. rxn07759 (rxn07759_c), EC 1.13.12.-
   NADH + O2 + H+ + 1-Methylxanthine → H2O + NAD + Formaldehyde + XAN  (cytosol)
   Genes: asz:ASN_2329

8. rxn07748 (rxn07748_c), EC 1.13.12.-
   NADPH + O2 + H+ + Paraxanthine → H2O + NADP + Formaldehyde + 7-Methylxanthine  (cytosol)
   Genes: asz:ASN_2329